Pathway: Type II diabetes mellitus - Heterocephalus glaber (naked mole-rat)
KEGG pathway hgl04930
Organism: Heterocephalus glaber (naked mole-rat) (Eukaryotes > Animals > Mammals > Rodents)
Genes are placed on KEGG's reference pathway by orthology. The organism may not use every step.
Class: Human Diseases > Endocrine and metabolic disease

Insulin resistance is strongly associated with type II diabetes. "Diabetogenic" factors including FFA, TNFalpha and cellular stress induce insulin resistance through inhibition of IRS1 functions. Serine/threonine phosphorylation, interaction with SOCS, regulation of the expression, modification of the cellular localization, and degradation represent the molecular mechanisms stimulated by them. Various kinases (ERK, JNK, IKKbeta, PKCzeta, PKCtheta and mTOR) are involved in this process. The development of type II diabetes requires impaired beta-cell function. Chronic hyperglycemia has been shown to induce multiple defects in beta-cells. Hyperglycemia has been proposed to lead to large amounts of reactive oxygen species (ROS) in beta-cells, with subsequent damage to cellular components including PDX-1. Loss of PDX-1, a critical regulator of insulin promoter activity, has also been proposed as an important mechanism leading to beta-cell dysfunction. Although there is little doubt as to the importance of genetic factors in type II diabetes, genetic analysis is difficult due to complex interaction among multiple susceptibility genes and between genetic and environmental factors. Genetic studies have therefore given very diverse results. Kir6.2 and IRS are two of the candidate genes. It is known that Kir6.2 and IRS play central roles in insulin secretion and insulin signal transmission, respectively.

## Interactions and regulation (reference wiring, genes placed by orthology)
Adipoq acts indirectly on Slc2a4.
Ins activates Insr.
Insr activates Irs1 and Irs1/Irs2/Irs4.
Insr acts indirectly on Mapk3/Mapk1.
Irs1/Irs2/Irs4 activates Pik3ca group (Pik3ca, Pik3cd, Pik3cb, Pik3r1, Pik3r3, Pik3r2).
Pik3ca group acts indirectly on Slc2a4, Mtor and Prkcz.
Prkcz inhibits Irs1/Irs2/Irs4 by phosphorylation.
Mtor inhibits Irs1/Irs2/Irs4 by phosphorylation.
Irs1 activates Pik3ca group.
Mapk3/Mapk1 acts indirectly on Irs1/Irs2/Irs4.
Tnf acts indirectly on Ikbkb, Mapk9/Mapk10/Mapk8 and Mtor.
Mapk9/Mapk10/Mapk8 inhibits Irs1/Irs2/Irs4 by phosphorylation.
Mapk9/Mapk10/Mapk8 is linked to Fatty acid (relation type not given).
Ikbkb inhibits Irs1/Irs2/Irs4 by phosphorylation.
Ikbkb is linked to Fatty acid (relation type not given).
Socs1 group (Socs1, Socs2, Socs3, Socs4) inhibits Irs1/Irs2/Irs4 and Insr.
Prkce/Prkcd inhibits Irs1/Irs2/Irs4 by phosphorylation.
Prkce/Prkcd is linked to D-Glucose (relation type not given).
Pdx1 induces expression of Ins.
Abcc8 is linked to ATP (relation type not given).
Abcc8 acts indirectly on Cacna1a group (Cacna1a, Cacna1b, Cacna1c, Cacna1d, Cacna1e, Cacna1g).
Cacna1a group is linked to Ins via Calcium cation.
Kcnj11 is linked to ATP and Potassium cation (relation type not given).
Kcnj11 acts indirectly on Cacna1a group.
Mafa induces expression of Ins.
Slc2a2 is linked to D-Glucose (relation type not given).
Hk3 group (Hk3, Hkdc1, Hk1, Hk2, Gck) is linked to D-Glucose (relation type not given).
Hk3 group acts indirectly on Pkm/Pklr.
Pkm/Pklr is linked to Pyruvate (relation type not given).

## Genes
Hk3 (101706410): hexokinase 3 [K00844; EC 2.7.1.1]
Hkdc1 (101708521): hexokinase domain containing 1 [K00844; EC 2.7.1.1]
Hk1 (101709130): hexokinase 1 [K00844; EC 2.7.1.1]
Hk2 (101722401): hexokinase 2 [K00844; EC 2.7.1.1]
Pkm (101721034): pyruvate kinase, muscle [K00873; EC 2.7.1.40]
Pik3ca (101711934): phosphatidylinositol-4,5-bisphosphate 3-kinase catalytic subunit alpha [K00922; EC 2.7.1.153]
Pik3cd (101712941): phosphatidylinositol-4,5-bisphosphate 3-kinase catalytic subunit delta [K00922; EC 2.7.1.153]
Pik3cb (101715249): phosphatidylinositol-4,5-bisphosphate 3-kinase catalytic subunit beta [K00922; EC 2.7.1.153]
Pik3r1 (101703691): phosphoinositide-3-kinase regulatory subunit 1 [K02649]
Pik3r3 (101717096): phosphatidylinositol 3-kinase regulatory subunit gamma [K02649]
Pik3r2 (101718815): phosphoinositide-3-kinase regulatory subunit 2 [K02649]
Tnf (101718432): tumor necrosis factor [K03156]
Cacna1a (101725815): calcium voltage-gated channel subunit alpha1 A [K04344]
Mapk3 (101702687): mitogen-activated protein kinase 3 [K04371; EC 2.7.11.24]
Mapk1 (101706099): mitogen-activated protein kinase 1 [K04371; EC 2.7.11.24]
Mapk9 (101698286): mitogen-activated protein kinase 9 [K04440; EC 2.7.11.24]
Mapk10 (101712980): mitogen-activated protein kinase 10 [K04440; EC 2.7.11.24]
Mapk8 (101715259): mitogen-activated protein kinase 8 [K04440; EC 2.7.11.24]
Ins (101719971): insulin [K04526]
Insr (101722168): insulin receptor [K04527; EC 2.7.10.1]
Socs1 (101723330): suppressor of cytokine signaling 1 [K04694]
Socs2 (101716580): suppressor of cytokine signaling 2 [K04695]
Socs3 (101704157): suppressor of cytokine signaling 3 [K04696]
Socs4 (101704725): suppressor of cytokine signaling 4 [K04697]
Cacna1b (101697609): calcium voltage-gated channel subunit alpha1 B [K04849]
Cacna1c (101717129): calcium voltage-gated channel subunit alpha1 C [K04850]
Cacna1d (101714832): calcium voltage-gated channel subunit alpha1 D [K04851]
Cacna1e (101701145): calcium voltage-gated channel subunit alpha1 E [K04852]
Cacna1g (101709921): calcium voltage-gated channel subunit alpha1 G [K04854]
Kcnj11 (101705172): potassium inwardly-rectifying channel subfamily J member 11 [K05004]
Abcc8 (101705546): ATP-binding cassette subfamily C (CFTR/MRP) member 8 [K05032]
Prkcd (101718422): protein kinase C delta [K06068; EC 2.7.11.13]
Irs2 (101719081): insulin receptor substrate 2 [K07187]
Slc2a4 (101714675): solute carrier family 2 member 4 [K07191]
Mtor (101725626): mechanistic target of rapamycin [K07203; EC 2.7.11.1]
Ikbkb (101711077): inhibitor of nuclear factor kappa B kinase subunit beta [K07209; EC 2.7.11.10]
Adipoq (101718713): adiponectin, C1Q and collagen domain containing [K07296]
Slc2a2 (101699012): solute carrier family 2 member 2 [K07593]
Pdx1 (101715013): pancreatic and duodenal homeobox 1 [K07594]
Mafa (101725333): MAF bZIP transcription factor A [K07595]
Pklr (101701016): pyruvate kinase, liver and RBC [K12406; EC 2.7.1.40]
Gck (101721664): glucokinase [K12407; EC 2.7.1.2]
Irs1 (101708189): insulin receptor substrate 1 [K16172]
Irs4 (101719321): insulin receptor substrate 4 [K17446]
Prkce (101700837): protein kinase C epsilon [K18050; EC 2.7.11.13]
Prkcz (101699303): protein kinase C zeta [K18952; EC 2.7.11.13]
